Organism: Rattus norvegicus (translated from human by orthology)
Evidence: text mining, prediction, high-throughput screens or automatic expansion of pathway diagrams; not curated as such by hand

Text-mined or predicted regulation:
- Transcription factors without a cited paper, each regulates transcription of [this gene product]: A0A8I5ZMQ8, E2f4, Egr1, Ets1, Gata3, Mitf, Tfap2c [PAZAR, DoRothEA confidence D]; A6K2T4 [JASPAR, ReMap, DoRothEA confidence C]; E2f6, Foxj2, Nfya, Rfx1, Satb1, Sp4, Tbp, Tfdp1 [ReMap, DoRothEA confidence D]; Max, Usf2 [ENCODE-proximal]; Zkscan1 [HOCOMOCO, ReMap, DoRothEA confidence C]

Target: Drc9
Identifier: A0A0G2K0U5